Fatty acids biosynthesis in Candidatus Rickettsiella viridis Ap-RA04

Genome GCF_003966755.1 (Gammaproteobacteria); 15 of 15 orthologous groups present.

- AccA, Acetyl-CoA carboxylase alpha subunit (COG0825; EC 6.4.1.2): DMP02_RS06480 (WP_126323327.1, 315 aa)
- AccB, Biotin carboxyl carrier protein (COG0511): DMP02_RS04555 (WP_126322884.1, 142 aa)
- AccC, Biotin carboxylase (COG0439; EC 6.3.4.14): DMP02_RS04550 (WP_126322883.1, 446 aa)
- AccD, Acetyl-CoA carboxylase beta subunit (COG0777; EC 6.4.1.2): DMP02_RS03755 (WP_126322740.1, 295 aa)
- FabD, Malonyl CoA-acyl carrier protein transacylase (COG0331; EC 2.3.1.39): DMP02_RS03615 (WP_126322712.1, 309 aa)
- FabH, 3-oxoacyl-[acyl-carrier-protein] synthase III (COG0332; EC 2.3.1.41;EC 2.3.1.180): DMP02_RS03600 (WP_126322709.1, 316 aa)
- FabG, 3-oxoacyl-[acyl-carrier-protein] reductase (COG1028; EC 1.1.1.100): DMP02_RS00320 (WP_126322135.1, 262 aa), DMP02_RS01610 (WP_126322359.1, 263 aa), DMP02_RS01945 (WP_126322416.1, 250 aa), DMP02_RS02925 (WP_126322590.1, 251 aa), DMP02_RS03620 (WP_126322713.1, 246 aa)
- FabA, 3-hydroxymyristoyl/3-hydroxydecanoyl-[acyl carrier protein] dehydratase (COG0764; EC 4.2.1.59): DMP02_RS04125 (WP_126322803.1, 149 aa)
- FabI, Enoyl-[acyl-carrier-protein] reductase (COG0623; EC 1.3.1.9): DMP02_RS02155 (WP_126322457.1, 267 aa)
- FabB, 3-oxoacyl-[acyl-carrier-protein] synthase (COG0304; EC 2.3.1.41): DMP02_RS03630 (WP_126322715.1, 435 aa)
- PaaJ, Acetyl-CoA acetyltransferase (COG0183; EC 2.3.1.9): DMP02_RS05760 (WP_126323202.1, 442 aa)
- FadB, 3-hydroxyacyl-CoA dehydrogenase (COG1250; EC 1.1.1.35): DMP02_RS05755 (WP_232019628.1, 656 aa)
- CaiD, Enoyl-CoA hydratase/carnithine racemase (COG1024; EC 4.2.1.17;EC 4.2.1.149): DMP02_RS05755 (WP_232019628.1, 656 aa)
- CaiA, Acyl-CoA dehydrogenase (COG1960; EC 1.3.99.-): DMP02_RS05765 (WP_126323203.1, 753 aa)
- AcpP, Acyl carrier protein (COG0236): DMP02_RS03625 (WP_126322714.1, 81 aa)
